Pathway: Protein digestion and absorption - Ovis aries (sheep)
KEGG pathway oas04974
Organism: Ovis aries (sheep) (Eukaryotes > Animals > Mammals > Artiodactyla)
Genes are placed on KEGG's reference pathway by orthology. The organism may not use every step.
Class: Organismal Systems > Digestive system

Protein is a dietary component essential for nutritional homeostasis in humans. Normally, ingested protein undergoes a complex series of degradative processes following the action of gastric, pancreatic and small intestinal enzymes. The result of this proteolytic activity is a mixture of amino acids and small peptides. Amino acids (AAs) are transported into the enterocyte (intestinal epithelial cell) by a variety of AA transporters that are specific for cationic (basic) AA, neutral AA, and anionic (acidic) AA. Small peptides are absorbed into enterocytes by the PEPT1 transporter. Inside enterocytes peptides are hydrolyzed, and the resulting amino acids are released together with those absorbed by AA transporters into blood via multiple, basolateral, AA transporters. Hydrolysis-resistant peptides, however, are transported out of the cells by a basolateral peptide transporter that has not been identified molecularly.

[Interactions and regulation (reference wiring, genes placed by orthology)]
- Hydrochloric acid activates PAG11 group (PAG11, PAG5, PAG3, PAG6, PAG9, 101101846 [PGA], 101102275 [PGA], 101102348 [PGA], 101102598 [PGA], 101103195 [PGA], 101103278 [PGA], 101104190 [PGA], 101104283 [PGA], 101104438 [PGA], 101104869 [PGA], 101105540 [PGA], 101105611 [PGA], 101105788 [PGA], 101105864 [PGA], 101106045 [PGA], 101106809 [PGA], 101107832 [PGA], 101108616 [PGA], 101108872 [PGA], 101109683 [PGA], 101122394 [PGA], 101122563 [PGA], 101122824 [PGA], 101123081 [PGA], 114110017 [PGA], 114110019 [PGA], 121818489 [PGA], 121818494 [PGA], 443348 [PGA]).

[Genes]
- DPP4 (100170324): dipeptidyl peptidase 4 isoform X2 [K01278; EC 3.4.14.5]
- PRCP (101107644): lysosomal Pro-X carboxypeptidase [K01285; EC 3.4.16.2]
- CPB1 (101123433): carboxypeptidase B [K01291; EC 3.4.17.2]
- CPB2 (101112329): carboxypeptidase B2 isoform X1 [K01300; EC 3.4.17.20]
- 101116249: chymotrypsinogen B [K01310; EC 3.4.21.1]
- 101117443: chymotrypsinogen B [K01310; EC 3.4.21.1]
- 114112429: chymotrypsinogen A [K01310; EC 3.4.21.1]
- 101111795: serine protease 1 [K01312; EC 3.4.21.4]
- 101112049: serine protease 1 [K01312; EC 3.4.21.4]
- PRSS2 (101112559): trypsin-2 isoform X1 [K01312; EC 3.4.21.4]
- CELA3B (101103454): chymotrypsin-like elastase family member 3B [K01345; EC 3.4.21.70]
- 101111210: chymotrypsin-like elastase family member 2A [K01346; EC 3.4.21.71]
- MME (101112618): neprilysin isoform X2 [K01389; EC 3.4.24.11]
- MEP1A (101116774): meprin A subunit alpha [K01395; EC 3.4.24.18]
- FXYD2 (114118392): sodium/potassium-transporting ATPase subunit gamma isoform X1 [K01538]
- ATP1A3 (101103751): sodium/potassium-transporting ATPase subunit alpha-3 isoform X2 [K01539; EC 7.2.2.13]
- 101118148: sodium/potassium-transporting ATPase subunit alpha-2 isoform X2 [K01539; EC 7.2.2.13]
- 101118398: sodium/potassium-transporting ATPase subunit alpha-4 [K01539; EC 7.2.2.13]
- ATP1A1 (443381): sodium/potassium-transporting ATPase subunit alpha-1 [K01539; EC 7.2.2.13]
- ATP1B2 (101103490): sodium/potassium-transporting ATPase subunit beta-2 [K01540]
- ATP1B3 (101107568): sodium/potassium-transporting ATPase subunit beta-3 isoform X2 [K01540]
- ATP1B4 (101113044): protein ATP1B4 isoform X3 [K01540]
- 114117245: sodium/potassium-transporting ATPase subunit beta-3-like [K01540]
- 114117869: LOW QUALITY PROTEIN: sodium/potassium-transporting ATPase subunit beta-3 [K01540]
- ATP1B1 (443384): sodium/potassium-transporting ATPase subunit beta-1 [K01540]
- KCNE3 (101106359): potassium voltage-gated channel subfamily E member 3 isoform X1 [K04897]
- KCNK5 (101103020): potassium channel subfamily K member 5 [K04916]
- KCNQ1 (101119596): potassium voltage-gated channel subfamily KQT member 1 isoform X1 [K04926]
- KCNN4 (101108597): intermediate conductance calcium-activated potassium channel protein 4 isoform X3 [K04945]
- KCNJ13 (101105861): inward rectifier potassium channel 13 [K05006]
- SLC6A19 (114118762): sodium-dependent neutral amino acid transporter B(0)AT1 [K05334]
- SLC1A1 (443514): excitatory amino acid transporter 3 [K05612]
- SLC1A5 (100302549): neutral amino acid transporter B(0) [K05616]
- SLC8A2 (101102171): sodium/calcium exchanger 2 [K05849]
- SLC8A1 (101116716): sodium/calcium exchanger 1 isoform X1 [K05849]
- SLC8A3 (101120753): sodium/calcium exchanger 3 isoform X1 [K05849]
- PAG11 (100034671): pregnancy-associated glycoprotein 11 [K06002; EC 3.4.23.1]
- 101101846: pregnancy-associated glycoprotein 1-like [K06002; EC 3.4.23.1]
- 101102275: pregnancy-associated glycoprotein 1-like [K06002; EC 3.4.23.1]
- 101102348: pregnancy-associated glycoprotein 1-like [K06002; EC 3.4.23.1]
- 101102598: pregnancy-associated glycoprotein 1-like isoform X1 [K06002; EC 3.4.23.1]
- 101103195: pregnancy-associated glycoprotein 4-like [K06002; EC 3.4.23.1]
- 101103278: pregnancy-associated glycoprotein 1-like [K06002; EC 3.4.23.1]
- 101104190: pregnancy-associated glycoprotein 4-like isoform X1 [K06002; EC 3.4.23.1]
- 101104283: pregnancy-associated glycoprotein 1 [K06002; EC 3.4.23.1]
- 101104438: pregnancy-associated glycoprotein 1-like [K06002; EC 3.4.23.1]
- 101104869: pregnancy-associated glycoprotein 1-like [K06002; EC 3.4.23.1]
- 101105540: pregnancy-associated glycoprotein 1-like [K06002; EC 3.4.23.1]
- 101105611: pregnancy-associated glycoprotein 2-like [K06002; EC 3.4.23.1]
- 101105788: pregnancy-associated glycoprotein 1-like [K06002; EC 3.4.23.1]
- 101105864: pepsin A [K06002; EC 3.4.23.1]
- 101106045: pregnancy-associated glycoprotein 6-like isoform X1 [K06002; EC 3.4.23.1]
- 101106809: LOW QUALITY PROTEIN: pregnancy-associated glycoprotein 1-like [K06002; EC 3.4.23.1]
- 101107832: pregnancy-associated glycoprotein 2-like [K06002; EC 3.4.23.1]
- 101108616: pepsin F-like [K06002; EC 3.4.23.1]
- 101108872: LOW QUALITY PROTEIN: pepsin A-like [K06002; EC 3.4.23.1]
- 101109683: pregnancy-associated glycoprotein 4-like [K06002; EC 3.4.23.1]
- 101122394: pregnancy-associated glycoprotein 2-like [K06002; EC 3.4.23.1]
- 101122563: pregnancy-associated glycoprotein 2-like [K06002; EC 3.4.23.1]
- 101122824: LOW QUALITY PROTEIN: pregnancy-associated glycoprotein 2-like [K06002; EC 3.4.23.1]
- 101123081: pregnancy-associated glycoprotein 1-like isoform X1 [K06002; EC 3.4.23.1]
- PAG5 (101123421): pregnancy-associated glycoprotein 5 [K06002; EC 3.4.23.1]
- 114110017: pregnancy-associated glycoprotein 1-like isoform X1 [K06002; EC 3.4.23.1]
- 114110019: pregnancy-associated glycoprotein 4-like [K06002; EC 3.4.23.1]
- 121818489: pregnancy-associated glycoprotein 1-like [K06002; EC 3.4.23.1]
- 121818494: pregnancy-associated glycoprotein 1-like [K06002; EC 3.4.23.1]
- 443348: pregnancy-specific antigen [K06002; EC 3.4.23.1]
- PAG3 (443375): pregnancy-associated glycoprotein 4 precursor [K06002; EC 3.4.23.1]
- PAG6 (443377): pregnancy-associated glycoprotein 6 precursor [K06002; EC 3.4.23.1]
- PAG9 (443379): pregnancy-associated glycoprotein 9 precursor [K06002; EC 3.4.23.1]
- COL1A1 (443483): collagen alpha-1(I) chain [K06236]
- COL1A2 (443512): collagen alpha-2(I) chain [K06236]
- COL4A3 (101102790): collagen alpha-3(IV) chain isoform X1 [K06237]
- COL4A5 (101112706): collagen alpha-5(IV) chain [K06237]
- COL4A6 (101113128): collagen alpha-6(IV) chain isoform X2 [K06237]
- COL4A1 (101115552): collagen alpha-1(IV) chain [K06237]
- COL4A2 (101115805): collagen alpha-2(IV) chain isoform X1 [K06237]
- COL4A4 (101118172): collagen alpha-4(IV) chain isoform X1 [K06237]
- COL6A2 (101106490): collagen alpha-2(VI) chain isoform X1 [K06238]
- COL6A6 (101111424): collagen alpha-6(VI) chain [K06238]
- COL6A1 (101111927): collagen alpha-1(VI) chain [K06238]
- COL6A5 (101118494): collagen alpha-5(VI) chain isoform X1 [K06238]
- COL6A3 (443051): collagen alpha-3(VI) chain isoform X1 [K06238]
- SLC3A2 (101116778): amino acid transporter heavy chain SLC3A2 isoform X1 [K06519]
- COL18A1 (101106232): collagen alpha-1(XVIII) chain isoform X4 [K06823]
- COL17A1 (101116007): collagen type XVII alpha [K07603]
- COL9A1 (101102992): collagen alpha-1(IX) chain [K08131]
- COL9A3 (101120183): collagen alpha-3(IX) chain [K08131]
- COL9A2 (101121906): collagen alpha-2(IX) chain [K08131]
- COL12A1 (101109808): collagen type XII alpha [K08132]
- COL14A1 (101120758): collagen type XIV alpha [K08133]
- COL15A1 (101102453): collagen type XV alpha [K08135]
- SLC16A10 (101107103): monocarboxylate transporter 10 [K08187]
- MEP1B (101114072): meprin A subunit beta isoform X1 [K08606; EC 3.4.24.63]
- CPA1 (101117326): carboxypeptidase A1 [K08779; EC 3.4.17.1]
- CPA3 (101123173): mast cell carboxypeptidase A [K08780; EC 3.4.17.1]
- ACE2 (101103622): angiotensin-converting enzyme 2 isoform X2 [K09708; EC 3.4.17.23]
- SLC9A3 (494437): sodium/hydrogen exchanger 3 isoform X2 [K12040]
- SLC7A8 (443250): large neutral amino acids transporter small subunit 2 isoform X1 [K13781]
- SLC7A7 (101105078): Y+L amino acid transporter 1 isoform X4 [K13867]
- 101107086: LOW QUALITY PROTEIN: b(0,+)-type amino acid transporter 1-like [K13868]
- SLC7A9 (101109558): B(0,+)-type amino acid transporter 1 isoform X1 [K13868]
- SLC15A1 (443225): solute carrier family 15 member 1 [K14206]
- SLC38A2 (101112042): sodium-coupled neutral amino acid symporter 2 isoform X1 [K14207]
- XPNPEP2 (101120054): xaa-Pro aminopeptidase 2 isoform X1 [K14208; EC 3.4.11.9]
- SLC36A2 (101105748): proton-coupled amino acid transporter 2 [K14209]
- SLC36A1 (101106007): proton-coupled amino acid transporter 1 isoform X1 [K14209]
- SLC36A4 (101107482): neutral amino acid uniporter 4 isoform X1 [K14209]
- SLC36A3 (101111548): proton-coupled amino acid transporter 3 [K14209]
- SLC3A1 (101111950): amino acid transporter heavy chain SLC3A1 [K14210]
- ELN (101111152): elastin [K14211]
- COL13A1 (101105550): collagen alpha-1(XIII) chain [K16617]
- COL7A1 (101119261): collagen type VII alpha [K16628]
- COL21A1 (101106802): collagen type XXI alpha [K16629]
- COL22A1 (101119401): collagen type XXII alpha [K16630]
- COL10A1 (101106693): collagen type X alpha [K19479]
- COL2A1 (100196905): collagen alpha-1(II) chain isoform X1 [K19719]
- COL3A1 (100101231): collagen alpha-1(III) chain [K19720]
- COL5A1 (101107777): collagen alpha-1(V) chain isoform X1 [K19721]
- COL5A2 (101114493): collagen alpha-2(V) chain [K19721]
- COL24A1 (101114569): collagen alpha-1(XXIV) chain [K19721]
- COL5A3 (101115457): collagen alpha-3(V) chain isoform X1 [K19721]
- COL11A2 (101116356): collagen alpha-2(XI) chain isoform X1 [K19721]
- COL11A1 (101117548): collagen alpha-1(XI) chain [K19721]
- COL27A1 (101119374): collagen alpha-1(XXVII) chain isoform X1 [K19721]
- COL8A1 (101107564): collagen type VIII alpha [K23455]
- COL8A2 (105602841): collagen type VIII alpha [K23455]
- COL28A1 (101115616): collagen type XXVIII alpha [K23619]
- COL16A1 (101107002): collagen type XVI alpha [K24339]
- COL19A1 (101103246): collagen alpha-1(XIX) chain [K24340]
- COL23A1 (101108307): collagen alpha-1(XXIII) chain [K24355]
- COL25A1 (101120576): collagen alpha-1(XXV) chain [K24356]
- COL26A1 (101118329): collagen type XXVI alpha (EMI domain-containing protein 2) [K24358]
